L-histidine biosynthesis in Puccinia striiformis f. sp. tritici PST-78

Class: Amino-acid biosynthesis. Proteins placed by automatic annotation (unreviewed entries).

Sub-pathway: L-histidine from 5-phospho-alpha-D-ribose 1-diphosphate
Step 1 of 9: ATP phosphoribosyltransferase (EC 2.4.2.17). Genes: PSTG_06942 (A0A0L0VKQ6)
  1-(5-phospho-beta-D-ribosyl)-ATP + diphosphate = 5-phospho-alpha-D-ribose 1-diphosphate + ATP [RHEA:18473]
Step 3 of 9: phosphoribosyl-AMP cyclohydrolase (EC 3.5.4.19); phosphoribosyl-ATP diphosphatase (EC 3.6.1.31); histidinol dehydrogenase (EC 1.1.1.23). Genes: PSTG_10450 (A0A0L0VAP4)
  1-(5-phospho-beta-D-ribosyl)-5'-AMP + H2O = 1-(5-phospho-beta-D-ribosyl)-5-[(5-phospho-beta-D-ribosylamino)methylideneamino]imidazole-4-carboxamide [RHEA:20049]
  1-(5-phospho-beta-D-ribosyl)-ATP + H2O = 1-(5-phospho-beta-D-ribosyl)-5'-AMP + diphosphate + H(+) [RHEA:22828]
  L-histidinol + 2 NAD(+) + H2O = L-histidine + 2 NADH + 3 H(+) [RHEA:20641]
Step 4 of 9: 1-(5-phosphoribosyl)-5-[(5-phosphoribosylamino)methylideneamino]imidazole-4-carboxamide isomerase (EC 5.3.1.16). Genes: PSTG_14954 (A0A0L0UX75)
  1-(5-phospho-beta-D-ribosyl)-5-[(5-phospho-beta-D-ribosylamino)methylideneamino]imidazole-4-carboxamide = 5-[(5-phospho-1-deoxy-D-ribulos-1-ylimino)methylamino]-1-(5-phospho-beta-D-ribosyl)imidazole-4-carboxamide [RHEA:15469]
Step 5 of 9: imidazole glycerol-phosphate synthase (EC 4.3.2.10); glutaminase (EC 3.5.1.2). Genes: PSTG_14875 (A0A0L0UXE6)
  5-[(5-phospho-1-deoxy-D-ribulos-1-ylimino)methylamino]-1-(5-phospho-beta-D-ribosyl)imidazole-4-carboxamide + L-glutamine = D-erythro-1-(imidazol-4-yl)glycerol 3-phosphate + 5-amino-1-(5-phospho-beta-D-ribosyl)imidazole-4-carboxamide + L-glutamate + H(+) [RHEA:24793]
  L-glutamine + H2O = L-glutamate + NH4(+) [RHEA:15889]
Step 6 of 9: imidazoleglycerol-phosphate dehydratase (EC 4.2.1.19). Genes: PSTG_10815 (A0A0L0V9E3), PSTG_10823 (A0A0L0V9M3)
  D-erythro-1-(imidazol-4-yl)glycerol 3-phosphate = 3-(imidazol-4-yl)-2-oxopropyl phosphate + H2O [RHEA:11040]
Step 8 of 9: histidinol-phosphatase (EC 3.1.3.15). Genes: PSTG_09722 (A0A0L0VDG2), PSTG_06987 (A0A0L0VKE9)
  L-histidinol phosphate + H2O = L-histidinol + phosphate [RHEA:14465]
